MEAK7
Organism: Homo sapiens
Evidence: text mining, prediction, high-throughput screens or automatic expansion of pathway diagrams; not curated as such by hand
Identifier: Q6P9B6
Protein name: MTOR-associated protein MEAK7

Text-mined or predicted regulation:
HIF1A (Hypoxia-inducible factor 1-alpha) regulates transcription of MEAK7 [PAZAR, DoRothEA confidence D; PMID 21447827]
Transcription factors without a cited paper, each regulates transcription of MEAK7: ASCL1, BCL6, BHLHE22, MAF, MAX, MBD1, MYB, NFYA, NR2F1, SNAI2, SRF, TCF3, ZKSCAN1, ZNF263 [ReMap, DoRothEA confidence D]; CEBPA, CTCF, EGR1, ETS1, FOS, FOXA1, GATA2, GATA3, HNF4A, MITF, TFAP2C [PAZAR, DoRothEA confidence D]; MYC [JASPAR, ReMap, DoRothEA confidence C]; PBX3 [ENCODE-proximal]